A KEGG organism pathway
Organism: Fuscovulum ytuae (Prokaryotes > Bacteria > Alphaproteobacteria > Fuscovulum)
Derived from the reference map by orthology, which does not show that the pathway is active here.
Only part of this genome's gene assignments is listed here.

[Genes]
- QF092_15135: SDR family oxidoreductase [K00076; EC 1.1.1.159]

This pathway is Secondary bile acid biosynthesis - Fuscovulum ytuae.
KEGG pathway fyt00121
Class: Metabolism > Lipid metabolism
